Thhalv10021186m.g targets
Eutrema salsugineum, PlantRegMap

Method: promoter motif matches that lie in conserved elements or pass the FunTFBS conservation filter

Targets with a functional binding site (FunTFBS) (98):
Thhalv10002754m.g, Thhalv10005866m.g, Thhalv10019527m.g, Thhalv10024426m.g, Thhalv10021600m.g, Thhalv10022270m.g, Thhalv10014685m.g, Thhalv10028746m.g, Thhalv10008915m.g, Thhalv10006940m.g, Thhalv10000042m.g, Thhalv10025464m.g, Thhalv10017644m.g, Thhalv10019918m.g, Thhalv10021384m.g, Thhalv10023337m.g, Thhalv10027244m.g, Thhalv10011027m.g, Thhalv10014366m.g, Thhalv10017272m.g, Thhalv10011063m.g, Thhalv10025803m.g, Thhalv10010935m.g, Thhalv10009583m.g, Thhalv10022138m.g,
Thhalv10002839m.g, Thhalv10016337m.g, Thhalv10005409m.g, Thhalv10016300m.g, Thhalv10013914m.g, Thhalv10007334m.g, Thhalv10004049m.g, Thhalv10007861m.g, Thhalv10026855m.g, Thhalv10021097m.g, Thhalv10013331m.g, Thhalv10021678m.g, Thhalv10014334m.g, Thhalv10002484m.g, Thhalv10023213m.g, Thhalv10019133m.g, Thhalv10020444m.g, Thhalv10005874m.g, Thhalv10023270m.g, Thhalv10005513m.g, Thhalv10017878m.g, Thhalv10023452m.g, Thhalv10028112m.g, Thhalv10005669m.g, Thhalv10025118m.g,
Thhalv10002347m.g, Thhalv10018176m.g, Thhalv10015345m.g, Thhalv10012875m.g, Thhalv10000679m.g, Thhalv10020198m.g, Thhalv10014272m.g, Thhalv10009450m.g, Thhalv10026071m.g, Thhalv10021930m.g, Thhalv10027940m.g, Thhalv10009907m.g, Thhalv10019640m.g, Thhalv10006957m.g, Thhalv10003718m.g, Thhalv10027494m.g, Thhalv10024937m.g, Thhalv10006679m.g, Thhalv10015654m.g, Thhalv10008871m.g, Thhalv10012173m.g, Thhalv10019679m.g, Thhalv10028030m.g, Thhalv10019138m.g, Thhalv10022793m.g,
Thhalv10006081m.g, Thhalv10019021m.g, Thhalv10029037m.g, Thhalv10019788m.g, Thhalv10025392m.g, Thhalv10024349m.g, Thhalv10005598m.g, Thhalv10000560m.g, Thhalv10027722m.g, Thhalv10015819m.g, Thhalv10020581m.g, Thhalv10019436m.g, Thhalv10024790m.g, Thhalv10011189m.g, Thhalv10015823m.g, Thhalv10018830m.g, Thhalv10014999m.g, Thhalv10022301m.g, Thhalv10024434m.g, Thhalv10008654m.g, Thhalv10020532m.g, Thhalv10001561m.g, Thhalv10017566m.g

Targets with a motif in a conserved element (197):
Thhalv10017645m.g, Thhalv10022990m.g, Thhalv10028160m.g, Thhalv10008880m.g, Thhalv10004786m.g, Thhalv10014723m.g, Thhalv10013637m.g, Thhalv10029291m.g, Thhalv10021972m.g, Thhalv10018168m.g, Thhalv10021179m.g, Thhalv10017658m.g, Thhalv10021280m.g, Thhalv10022366m.g, Thhalv10000408m.g, Thhalv10009812m.g, Thhalv10011917m.g, Thhalv10022099m.g, Thhalv10012719m.g, Thhalv10010560m.g, Thhalv10023780m.g, Thhalv10008249m.g, Thhalv10008736m.g, Thhalv10005007m.g, Thhalv10024427m.g,
Thhalv10020804m.g, Thhalv10015291m.g, Thhalv10017391m.g, Thhalv10022376m.g, Thhalv10015314m.g, Thhalv10000024m.g, Thhalv10028924m.g, Thhalv10017867m.g, Thhalv10004627m.g, Thhalv10005581m.g, Thhalv10020212m.g, Thhalv10023352m.g, Thhalv10023375m.g, Thhalv10024806m.g, Thhalv10006531m.g, Thhalv10023186m.g, Thhalv10022380m.g, Thhalv10008332m.g, Thhalv10023177m.g, Thhalv10010110m.g, Thhalv10025225m.g, Thhalv10016097m.g, Thhalv10026809m.g, Thhalv10018579m.g, Thhalv10013256m.g,
Thhalv10021928m.g, Thhalv10021776m.g, Thhalv10028148m.g, Thhalv10013882m.g, Thhalv10001711m.g, Thhalv10020580m.g, Thhalv10009290m.g, Thhalv10029327m.g, Thhalv10019307m.g, Thhalv10014837m.g, Thhalv10008745m.g, Thhalv10009742m.g, Thhalv10026362m.g, Thhalv10029286m.g, Thhalv10017245m.g, Thhalv10005536m.g, Thhalv10024389m.g, Thhalv10014523m.g, Thhalv10028149m.g, Thhalv10015804m.g, Thhalv10005818m.g, Thhalv10009350m.g, Thhalv10003709m.g, Thhalv10024299m.g, Thhalv10005165m.g,
Thhalv10025272m.g, Thhalv10006401m.g, Thhalv10021377m.g, Thhalv10004371m.g, Thhalv10006577m.g, Thhalv10025368m.g, Thhalv10019426m.g, Thhalv10027540m.g, Thhalv10010244m.g, Thhalv10023405m.g, Thhalv10026008m.g, Thhalv10006560m.g, Thhalv10018265m.g, Thhalv10017201m.g, Thhalv10010657m.g, Thhalv10021719m.g, Thhalv10009397m.g, Thhalv10016999m.g, Thhalv10011609m.g, Thhalv10027129m.g, Thhalv10019459m.g, Thhalv10012422m.g, Thhalv10025033m.g, Thhalv10013958m.g, Thhalv10027273m.g,
Thhalv10012811m.g, Thhalv10026930m.g, Thhalv10017681m.g, Thhalv10012092m.g, Thhalv10009687m.g, Thhalv10013054m.g, Thhalv10025289m.g, Thhalv10024369m.g, Thhalv10021350m.g, Thhalv10002481m.g, Thhalv10012943m.g, Thhalv10017973m.g, Thhalv10024599m.g, Thhalv10028144m.g, Thhalv10027347m.g, Thhalv10006077m.g, Thhalv10003577m.g, Thhalv10013048m.g, Thhalv10003031m.g, Thhalv10026256m.g, Thhalv10003895m.g, Thhalv10017551m.g, Thhalv10006213m.g, Thhalv10028507m.g, Thhalv10027786m.g,
Thhalv10012474m.g, Thhalv10022328m.g, Thhalv10028221m.g, Thhalv10000332m.g, Thhalv10020372m.g, Thhalv10013240m.g, Thhalv10021791m.g, Thhalv10000180m.g, Thhalv10028913m.g, Thhalv10016901m.g, Thhalv10014051m.g, Thhalv10019879m.g, Thhalv10015988m.g, Thhalv10010717m.g, Thhalv10016578m.g, Thhalv10004800m.g, Thhalv10019389m.g, Thhalv10007002m.g, Thhalv10013113m.g, Thhalv10024460m.g, Thhalv10007701m.g, Thhalv10019668m.g, Thhalv10012102m.g, Thhalv10001285m.g, Thhalv10007871m.g,
Thhalv10009230m.g, Thhalv10011969m.g, Thhalv10017852m.g, Thhalv10021824m.g, Thhalv10017489m.g, Thhalv10005769m.g, Thhalv10007282m.g, Thhalv10007987m.g, Thhalv10019836m.g, Thhalv10000456m.g, Thhalv10007205m.g, Thhalv10024591m.g, Thhalv10003731m.g, Thhalv10019652m.g, Thhalv10006444m.g, Thhalv10015474m.g, Thhalv10014943m.g, Thhalv10025483m.g, Thhalv10004329m.g, Thhalv10009852m.g, Thhalv10023187m.g, Thhalv10008283m.g, Thhalv10001174m.g, Thhalv10018455m.g, Thhalv10015498m.g,
Thhalv10008747m.g, Thhalv10015775m.g, Thhalv10008760m.g, Thhalv10022372m.g, Thhalv10019546m.g, Thhalv10027186m.g, Thhalv10003291m.g, Thhalv10003126m.g, Thhalv10007345m.g, Thhalv10021402m.g, Thhalv10005888m.g, Thhalv10000173m.g, Thhalv10026789m.g, Thhalv10027393m.g, Thhalv10021308m.g, Thhalv10009211m.g, Thhalv10001389m.g, Thhalv10028284m.g, Thhalv10027004m.g, Thhalv10016567m.g, Thhalv10009454m.g, Thhalv10000421m.g
